AGORA2 Kurthia senegalensis JC8E: Histidine metabolism
Organism: Kurthia senegalensis JC8E
14 reactions and 16 genes.
Reactions are grouped by the subsystem they have in other AGORA2 strains.

1. ATP phosphoribosyltransferase, EC 2.4.2.17
   ATP + 5-Phospho-alpha-D-ribose 1-diphosphate -> Diphosphate + 1-(5-Phosphoribosyl)-ATP  (cytoplasm)
   Genes: KSHG_RS12080 or (unknown gene and KSHG_RS12085)

2. phosphoribosyl-ATP pyrophosphatase, EC 3.6.1.31
   H2O + 1-(5-Phosphoribosyl)-ATP -> H+ + Diphosphate + 1-(5-Phosphoribosyl)-AMP  (cytoplasm)
   Genes: KSHG_RS12050 and KSHG_RS12050

3. phosphoribosyl-AMP cyclohydrolase, EC 3.5.4.19
   H2O + 1-(5-Phosphoribosyl)-AMP -> 1-(5-Phosphoribosyl)-5-[(5-phosphoribosylamino)methylideneamino]imidazole-4-carboxamide  (cytoplasm)
   Genes: KSHG_RS12050 and KSHG_RS12050

4. 1-(5-phosphoribosyl)-5-[(5-phosphoribosylamino)methylideneamino)imidazole-4-carboxamide isomerase, EC 5.3.1.16
   1-(5-Phosphoribosyl)-5-[(5-phosphoribosylamino)methylideneamino]imidazole-4-carboxamide <-> 5-[(5-phospho-1-deoxyribulos-1-ylamino)methylideneamino]-1-(5-phosphoribosyl)imidazole-4-carboxamide  (cytoplasm)
   Genes: KSHG_RS12060

5. Imidazole-glycerol-3-phosphate synthase, EC 2.4.2.-
   L-glutamine + 5-[(5-phospho-1-deoxyribulos-1-ylamino)methylideneamino]-1-(5-phosphoribosyl)imidazole-4-carboxamide -> 5-Amino-1-(5-Phospho-D-ribosyl)imidazole-4-carboxamide + D-erythro-1-(Imidazol-4-yl)glycerol 3-phosphate + L-glutamate + H+  (cytoplasm)
   Genes: KSHG_RS12065 and KSHG_RS12055

6. imidazoleglycerol-phosphate dehydratase, EC 4.2.1.19
   D-erythro-1-(Imidazol-4-yl)glycerol 3-phosphate -> H2O + 3-(Imidazol-4-yl)-2-oxopropyl phosphate  (cytoplasm)
   Genes: KSHG_RS12070

7. Histidinol-phosphate aminotransferase (EC 2.6.1.9)
   2-Oxoglutarate + L-Histidinol phosphate <-> L-glutamate + 3-(Imidazol-4-yl)-2-oxopropyl phosphate  (cytoplasm)
   Genes: KSHG_RS02025 and KSHG_RS02025

8. histidinol-phosphatase, EC 3.1.3.15
   H2O + L-Histidinol phosphate -> L-Histidinol + phosphate  (cytoplasm)
   Genes: KSHG_RS07020

9. L-histidinol:NAD+ oxidoreductase
   L-Histidinol + NAD+ <-> H+ + L-Histidinal + NADH  (cytoplasm)
   Genes: KSHG_RS12075

10. L-histidinal:NAD+ oxidoreductase
   H2O + L-Histidinal + NAD+ -> 2 H+ + L-histidine + NADH  (cytoplasm)
   Genes: KSHG_RS12075

11. Imidazole Acetaldeyde Dehydrogenase, EC 1.2.1.3
   H2O + imidazole-4-acetaldehyde + NAD+ -> 2 H+ + imidazol-4-ylacetate + NADH  (cytoplasm)
   Genes: KSHG_RS13725 or KSHG_RS07665 or KSHG_RS03655

12. iad[c] amidohydrolase, EC 3.5.1.4
   H2O + Indole-3-acetamide -> indole-3-acetate + Ammonium  (cytoplasm)
   Genes: KSHG_RS04910

13. Urocanase, EC 4.2.1.49
   H2O + Urocanate -> 4-Imidazolone-5-propanoate  (cytoplasm)
   Genes: KSHG_RS10770

14. Imidazolonepropionase, EC 3.5.2.7
   4-Imidazolone-5-propanoate + H2O -> N-Formimidoyl-L-glutamate + H+  (cytoplasm)
   Genes: KSHG_RS10765

Genes: KSHG_RS12080, KSHG_RS12085, KSHG_RS12075, KSHG_RS07020, KSHG_RS02025, KSHG_RS12065, KSHG_RS12055, KSHG_RS12070, KSHG_RS13725, KSHG_RS07665, KSHG_RS03655, KSHG_RS04910, KSHG_RS10765, KSHG_RS12050, KSHG_RS12060, KSHG_RS10770